Organism: Bradyrhizobium hipponense. Proteins placed by automatic annotation (unreviewed entries).

Sub-pathway: L-cysteine from L-serine
Step 1 of 2: serine O-acetyltransferase (EC 2.3.1.30). Genes: cysE (FXV83_25980, A0A5S4YJQ1)
  L-serine + acetyl-CoA = O-acetyl-L-serine + CoA [RHEA:24560]
Step 2 of 2: cysteine synthase (EC 2.5.1.47). Genes: cysK (FXV83_13560, A0A5S4YP86)
  O-acetyl-L-serine + hydrogen sulfide = L-cysteine + acetate [RHEA:14829]

Pathway: L-cysteine biosynthesis (amino-acid biosynthesis) in Bradyrhizobium hipponense.
